Isopentenyl diphosphate biosynthesis via DXP pathway in Loktanella atrilutea

Class: Isoprenoid biosynthesis. Proteins placed by automatic annotation (unreviewed entries).

Sub-pathway: isopentenyl diphosphate from 1-deoxy-D-xylulose 5-phosphate
Step 1 of 6: 1-deoxy-D-xylulose-5-phosphate reductoisomerase (EC 1.1.1.267). Genes: dxr (SAMN05444339_101429, A0A1M4TNS5)
  2-C-methyl-D-erythritol 4-phosphate + NADP(+) = 1-deoxy-D-xylulose 5-phosphate + NADPH + H(+) [RHEA:13717]
Step 3 of 6: 4-(cytidine 5'-diphospho)-2-C-methyl-D-erythritol kinase (EC 2.7.1.148). Genes: ispE (SAMN05444339_10123, A0A1M4SGW0)
  4-CDP-2-C-methyl-D-erythritol + ATP = 4-CDP-2-C-methyl-D-erythritol 2-phosphate + ADP + H(+) [RHEA:18437]
Step 4 of 6: 2-C-methyl-D-erythritol 2,4-cyclodiphosphate synthase (EC 4.6.1.12); 2-C-methyl-D-erythritol 4-phosphate cytidylyltransferase (EC 2.7.7.60). Genes: ispDF (SAMN05444339_101452, A0A1M4TRG6)
  4-CDP-2-C-methyl-D-erythritol 2-phosphate = 2-C-methyl-D-erythritol 2,4-cyclic diphosphate + CMP [RHEA:23864]
  2-C-methyl-D-erythritol 4-phosphate + CTP + H(+) = 4-CDP-2-C-methyl-D-erythritol + diphosphate [RHEA:13429]
Step 5 of 6: (E)-4-hydroxy-3-methylbut-2-enyl-diphosphate synthase (flavodoxin) (EC 1.17.7.3). Genes: ispG (SAMN05444339_101238, A0A1M4T340)
  (2E)-4-hydroxy-3-methylbut-2-enyl diphosphate + oxidized [flavodoxin] + H2O + 2 H(+) = 2-C-methyl-D-erythritol 2,4-cyclic diphosphate + reduced [flavodoxin] [RHEA:43604]
Step 6 of 6: 4-hydroxy-3-methylbut-2-enyl diphosphate reductase (EC 1.17.7.4). Genes: ispH (SAMN05444339_10449, A0A1M4ZMH3)
  isopentenyl diphosphate + 2 oxidized [2Fe-2S]-[ferredoxin] + H2O = (2E)-4-hydroxy-3-methylbut-2-enyl diphosphate + 2 reduced [2Fe-2S]-[ferredoxin] + 2 H(+) [RHEA:24488]
  dimethylallyl diphosphate + 2 oxidized [2Fe-2S]-[ferredoxin] + H2O = (2E)-4-hydroxy-3-methylbut-2-enyl diphosphate + 2 reduced [2Fe-2S]-[ferredoxin] + 2 H(+) [RHEA:24825]
